Organism: Gossypium hirsutum
Source: MapMan bin assignment (PLAZA 5.0)

Genes assigned to this bin (2):
- Gohir.A03G025400
- Gohir.D03G143100

MapMan bin: Vesicle trafficking > endocytic trafficking > Retromer-mediated protein recycling > regulatory factor (SNX2)
Identifier: 22.4.2.3
Parent bin: Vesicle trafficking > endocytic trafficking > Retromer-mediated protein recycling
